Organism: Zoogloea ramigera. Proteins placed by automatic annotation (unreviewed entries).

Sub-pathway: L-methionine from S-methyl-5-thio-alpha-D-ribose 1-phosphate
Step 1 of 6: S-methyl-5-thioribose-1-phosphate isomerase (EC 5.3.1.23). Genes: mtnA (ZRA01_03470, A0A4Y4CS23)
  5-(methylsulfanyl)-alpha-D-ribose 1-phosphate = 5-(methylsulfanyl)-D-ribulose 1-phosphate [RHEA:19989]
  5-deoxy-alpha-D-ribose 1-phosphate = 5-deoxy-D-ribulose 1-phosphate [RHEA:61296]

Pathway: L-methionine biosynthesis via salvage pathway (amino-acid biosynthesis) in Zoogloea ramigera.
